Coenzymes and prosthetic groups in Bacillus azotoformans LMG 9581
Subsystem of EMBL GEMs Bacillus azotoformans LMG 9581, a genome-scale metabolic model of Bacillus azotoformans LMG 9581. It holds 5 reactions and 4 genes.
The model file names no subsystems; reactions are grouped by the subsystem or pathway that their identifiers have in BiGG, VMH, KEGG or MetaCyc, so a group may be only a fragment of its pathway.

reaction | equation | compartment | EC | gene rule | PMID
AHMMPS_1: 4 amino 5 hydroxymethyl 2 methylpyrimidine synthetase | 5-amino-1-(5-phospho-D-ribosyl)imidazole + H2O => 4-Amino-5-hydroxymethyl-2-methylpyrimidine + Glycolaldehyde + 0.5 O2 + Phosphate | cytosol | - | WP_003331236.1 | -
BTS_1: Biotin synthase | Dethiobiotin + 2 Sulfur => Biotin + H+ + Hydrogen sulfide | cytosol | 2.8.1.6 | WP_003332206.1 | -
UPP3MT_2: Uroporphyrinogen methyltransferase | 2 S-Adenosyl-L-methionine + Uroporphyrinogen III => 2 S-Adenosyl-L-homocysteine + 2 H+ + Dihydrosirohydrochlorin | cytosol | 2.1.1.107 | cobA [WP_003332168_1] | -
SHCHD2_1: Sirohydrochlorin dehydrogenase  NAD | NAD+ + Dihydrosirohydrochlorin => H+ + NADH + Sirohydrochlorin | cytosol | 1.3.1.76 | - | -
SHCHF_2: Sirohydrochlorin ferrochetalase | Fe2+ + Sirohydrochlorin => 2 H+ + Siroheme | cytosol | 4.99.1.4 | WP_003332155.1 | -

Genes: WP_003331236.1, WP_003332206.1, WP_003332155.1, cobA